[NiFe] hydrogenase maturation in Allochromatium palmeri

Class: Protein modification. Proteins placed by automatic annotation (unreviewed entries).

Member. Genes: hypF (GJ668_06010, A0A6N8EAU0)
  C-terminal L-cysteinyl-[HypE protein] + carbamoyl phosphate + ATP + H2O = C-terminal S-carboxamide-L-cysteinyl-[HypE protein] + AMP + phosphate + diphosphate + H(+) [RHEA:55636]
